Organism: Marinobacter fuscus. Proteins placed by automatic annotation (unreviewed entries).

Sub-pathway: CMP-3-deoxy-D-manno-octulosonate from 3-deoxy-D-manno-octulosonate and CTP
Step 1 of 1: 3-deoxy-manno-octulosonate cytidylyltransferase (EC 2.7.7.38). Genes: kdsB (C7H09_18110, A0A2T1K5Z3)
  3-deoxy-alpha-D-manno-oct-2-ulosonate + CTP = CMP-3-deoxy-beta-D-manno-octulosonate + diphosphate [RHEA:23448]

Pathway: CMP-3-deoxy-D-manno-octulosonate biosynthesis (nucleotide-sugar biosynthesis) in Marinobacter fuscus.
